(R)-pantothenate biosynthesis in Chryseobacterium lacus

Class: Cofactor biosynthesis. Proteins placed by automatic annotation (unreviewed entries).

Sub-pathway: (R)-pantoate from 3-methyl-2-oxobutanoate
Step 1 of 2: 3-methyl-2-oxobutanoate hydroxymethyltransferase (EC 2.1.2.11). Genes: panB (DQ356_03470, A0A368N0P5)
  (6R)-5,10-methylene-5,6,7,8-tetrahydrofolate + 3-methyl-2-oxobutanoate + H2O = 2-dehydropantoate + (6S)-5,6,7,8-tetrahydrofolate [RHEA:11824]

Sub-pathway: beta-alanine from L-aspartate
Step 1 of 1: aspartate 1-decarboxylase (EC 4.1.1.11). Genes: panD (DQ356_02515, A0A368N172)
  L-aspartate + H(+) = beta-alanine + CO2 [RHEA:19497]

Sub-pathway: (R)-pantothenate from (R)-pantoate and beta-alanine
Step 1 of 1: pantoate--beta-alanine ligase (AMP-forming) (EC 6.3.2.1). Genes: panC (DQ356_01040, A0A368N5J3)
  (R)-pantoate + beta-alanine + ATP = (R)-pantothenate + AMP + diphosphate + H(+) [RHEA:10912]
